Organism: Candidatus Defluviicoccus seviourii. Proteins placed by automatic annotation (unreviewed entries).

Sub-pathway: UDP-N-acetyl-alpha-D-glucosamine from N-acetyl-alpha-D-glucosamine 1-phosphate
Step 1 of 1: UDP-N-acetylglucosamine diphosphorylase (EC 2.7.7.23); glucosamine-1-phosphate N-acetyltransferase (EC 2.3.1.157). Genes: glmU (DF3PA_170023, A0A564WBS4)
  N-acetyl-alpha-D-glucosamine 1-phosphate + UTP + H(+) = UDP-N-acetyl-alpha-D-glucosamine + diphosphate [RHEA:13509]
  alpha-D-glucosamine 1-phosphate + acetyl-CoA = N-acetyl-alpha-D-glucosamine 1-phosphate + CoA + H(+) [RHEA:13725]

Pathway: UDP-N-acetyl-alpha-D-glucosamine biosynthesis (nucleotide-sugar biosynthesis) in Candidatus Defluviicoccus seviourii.
